One subsystem of EMBL GEMs Leptospira licerasiae serovar Varillal str VAR 010, a genome-scale metabolic model of Leptospira licerasiae serovar Varillal str VAR 010: 24 reactions and 16 genes.
The model file names no subsystems; reactions are grouped by the subsystem or pathway that their identifiers have in BiGG, VMH, KEGG or MetaCyc, so a group may be only a fragment of its pathway.

reaction | equation | compartment | EC | gene rule | PMID
Arsenate reductase | Arsenate + 2 Reduced glutathione => Arsenite + Oxidized glutathione + H2O | cytosol | 1.20.4.1 | WP_008590638.1 | -
Chloride transport out via proton antiport (2:1) (periplasm) | H+ [cytosol] + 2 Chloride [periplasm] => 2 Chloride [cytosol] + H+ [periplasm] | several | - | - | -
Copper transport in via permease (no H+) | Cu2+ [periplasm] => Cu2+ [cytosol] | several | - | - | -
FMNH2-dependent monooxygenase (methanesulfonate) | Reduced FMN + Methanesulfonate + O2 => Formaldehyde + FMN + H+ + H2O + Sulfite | cytosol | 1.14.14.5 | - | -
Iron (II) transport via ABC system (periplasm) | ATP [cytosol] + H2O [cytosol] + Fe2+ [periplasm] => ADP [cytosol] + Fe2+ [cytosol] + H+ [cytosol] + Phosphate [cytosol] | several | - | WP_008593341.1 or WP_008594103.1 | -
Fe-enterobactin transport via ABC system (periplasm) | ATP [cytosol] + H2O [cytosol] + Fe-enterobactin [periplasm] => ADP [cytosol] + Fe-enterobactin [cytosol] + H+ [cytosol] + Phosphate [cytosol] | several | 3.6.3.34 | - | -
Fe-enterobactin reduction (Fe(III)-unloading) | 2 Fe-enterobactin + Reduced FMN => 2 Enterochelin + 2 Fe2+ + FMN + 2 H+ | cytosol | - | - | -
Enterochelin transport (secretion periplasm) | Enterochelin [periplasm] + H+ [periplasm] => H+ [cytosol] + Enterochelin [extracellular space] | several | - | - | -
Magnesium (Mg+2) ABC transporter (ubtake, periplasm) | ATP [cytosol] + H2O [cytosol] + Magnesium [periplasm] => ADP [cytosol] + H+ [cytosol] + Magnesium [cytosol] + Phosphate [cytosol] | several | 3.6.3.2 | WP_008589579.1 or WP_008591050.1 or WP_008596135.1 | -
Manganese (Mn+2) transport out via proton antiport (periplasm) | Mn2+ [cytosol] + H+ [periplasm] => H+ [cytosol] + Mn2+ [periplasm] | several | - | WP_008591395.1 | -
Molybdate transport via ABC system (periplasm) | ATP [cytosol] + H2O [cytosol] + Molybdate [periplasm] => ADP [cytosol] + H+ [cytosol] + Molybdate [cytosol] + Phosphate [cytosol] | several | 3.6.3.29 | WP_008589413.1 and WP_008589795.1 and WP_008589954.1 and WP_008590954.1 | -
Sodium transport out via proton antiport (cytoplasm to periplasm) | Sodium [cytosol] + H+ [periplasm] => H+ [cytosol] + Sodium [periplasm] | several | - | WP_008589573.1 | -
Ammonia reversible transport (periplasm) | Ammonium [periplasm] <=> Ammonium [cytosol] | several | - | none (spontaneous) | -
Nickle (Ni+2) transport out via proton antiport (periplasm) | Nickel [cytosol] + H+ [periplasm] => H+ [cytosol] + Nickel [periplasm] | several | - | WP_008591395.1 | -
Sulfate transport via ABC system (periplasm) | ATP [cytosol] + H2O [cytosol] + Sulfate [periplasm] => ADP [cytosol] + H+ [cytosol] + Phosphate [cytosol] + Sulfate [cytosol] | several | 3.6.3.25 | WP_008589413.1 and WP_008589795.1 and WP_008589954.1 and WP_008590954.1 | -
Thiosulfate transport via ABC system (periplasm) | ATP [cytosol] + H2O [cytosol] + Thiosulfate [periplasm] => ADP [cytosol] + H+ [cytosol] + Phosphate [cytosol] + Thiosulfate [cytosol] | several | 3.6.3.25 | WP_008589413.1 and WP_008589795.1 and WP_008589954.1 and WP_008590954.1 | -
Zinc (Zn+2) ABC transporter, efflux (periplasm) | ATP [cytosol] + H2O [cytosol] + Zinc [cytosol] => ADP [cytosol] + H+ [cytosol] + Phosphate [cytosol] + Zinc [periplasm] | several | 3.6.3.5 | WP_008591159.1 | -
Zinc (Zn+2) transport out via proton antiport (periplasm) | Zinc [cytosol] + H+ [periplasm] => H+ [cytosol] + Zinc [periplasm] | several | - | WP_008591395.1 | -
Cadmium (Cd+2) transport out via proton antiport (periplasm) | Cadmium [cytosol] + H+ [periplasm] => H+ [cytosol] + Cadmium [periplasm] | several | - | WP_008591395.1 | -
Cadmium (+2) transport in via permease (no H+) | Cadmium [periplasm] => Cadmium [cytosol] | several | - | - | -
Cobalt (Co+2) transport out via proton antiport (periplasm) | Co2+ [cytosol] + H+ [periplasm] => H+ [cytosol] + Co2+ [periplasm] | several | - | WP_008591395.1 | -
Cobalt transport in via permease (no H+) | Co2+ [periplasm] => Co2+ [cytosol] | several | - | - | -
Potassium transport in via proton symport (periplasm) | H+ [periplasm] + Potassium [periplasm] => H+ [cytosol] + Potassium [cytosol] | several | - | WP_008595756.1 | -
Potassium transport out via proton antiport (periplasm) | Potassium [cytosol] + H+ [periplasm] => H+ [cytosol] + Potassium [periplasm] | several | - | WP_008589905.1 or WP_008591711.1 | -

Genes: WP_008590638.1, WP_008591395.1, WP_008593341.1, WP_008594103.1, WP_008595756.1, WP_008589905.1, WP_008591711.1, WP_008589579.1, WP_008591050.1, WP_008596135.1, WP_008589413.1, WP_008589795.1, WP_008589954.1, WP_008590954.1, WP_008589573.1, WP_008591159.1

Subsystem: Inorganic Ion Transport and Metabolism